Organism: Nostoc edaphicum CCNP1411. Proteins placed by automatic annotation (unreviewed entries).

Sub-pathway: CoA from (R)-pantothenate
Step 1 of 5: pantothenate kinase (EC 2.7.1.33). Genes: coaX (HUN01_20680, A0A7D7QKP8)
  (R)-pantothenate + ATP = (R)-4'-phosphopantothenate + ADP + H(+) [RHEA:16373]
Step 3 of 5: phosphopantothenoylcysteine decarboxylase (EC 4.1.1.36); phosphopantothenate--cysteine ligase (CTP) (EC 6.3.2.5). Genes: coaBC (HUN01_06160, A0A7D7QI90)
  N-[(R)-4-phosphopantothenoyl]-L-cysteine + H(+) = (R)-4'-phosphopantetheine + CO2 [RHEA:16793]
  (R)-4'-phosphopantothenate + L-cysteine + CTP = N-[(R)-4-phosphopantothenoyl]-L-cysteine + CMP + diphosphate + H(+) [RHEA:19397]
Step 4 of 5: pantetheine-phosphate adenylyltransferase (EC 2.7.7.3). Genes: coaD (HUN01_14460, A0A7D7QJG5)
  (R)-4'-phosphopantetheine + ATP + H(+) = 3'-dephospho-CoA + diphosphate [RHEA:19801]
Step 5 of 5: dephospho-CoA kinase (EC 2.7.1.24). Genes: coaE (HUN01_03310, A0A7D7QED1)
  3'-dephospho-CoA + ATP = ADP + CoA + H(+) [RHEA:18245]

Pathway: coenzyme A biosynthesis (cofactor biosynthesis) in Nostoc edaphicum CCNP1411.
